Glycolysis in Halomonas icarae

Class: Carbohydrate degradation. Proteins placed by automatic annotation (unreviewed entries).

Sub-pathway: D-glyceraldehyde 3-phosphate and glycerone phosphate from D-glucose
Step 2 of 4: glucose-6-phosphate isomerase (EC 5.3.1.9). Genes: pgi (GRB80_08180, A0A7X4VZ25), pgi (GRB80_09450, A0A7X4VZ96)
  alpha-D-glucose 6-phosphate = beta-D-fructose 6-phosphate [RHEA:11816]
Step 3 of 4: diphosphate--fructose-6-phosphate 1-phosphotransferase (EC 2.7.1.90). Genes: pfp (GRB80_01460, A0A7X5AKB8)
  beta-D-fructose 6-phosphate + diphosphate = beta-D-fructose 1,6-bisphosphate + phosphate + H(+) [RHEA:13613]
Step 4 of 4: fructose-bisphosphate aldolase (EC 4.1.2.13). Genes: GRB80_06695 (A0A7X4VYS8)
  beta-D-fructose 1,6-bisphosphate = D-glyceraldehyde 3-phosphate + dihydroxyacetone phosphate [RHEA:14729]

Sub-pathway: D-glyceraldehyde 3-phosphate from glycerone phosphate
Step 1 of 1: triose-phosphate isomerase (EC 5.3.1.1). Genes: tpiA (GRB80_15170, A0A7X4W329)
  D-glyceraldehyde 3-phosphate = dihydroxyacetone phosphate [RHEA:18585]

Sub-pathway: pyruvate from D-glyceraldehyde 3-phosphate
Step 2 of 5: phosphoglycerate kinase (EC 2.7.2.3). Genes: pgk (GRB80_06700, A0A7X4VYG1)
  (2R)-3-phosphoglycerate + ATP = (2R)-3-phospho-glyceroyl phosphate + ADP [RHEA:14801]
Step 3 of 5: phosphoglycerate mutase (2,3-diphosphoglycerate-dependent) (EC 5.4.2.11); phosphoglycerate mutase (2,3-diphosphoglycerate-independent) (EC 5.4.2.12). Genes: gpmI (GRB80_11900, A0A7X4W0R4)
  (2R)-2-phosphoglycerate = (2R)-3-phosphoglycerate [RHEA:15901]
Step 4 of 5: phosphopyruvate hydratase (EC 4.2.1.11). Genes: eno (GRB80_13160, A0A7X4W0M2)
  (2R)-2-phosphoglycerate = phosphoenolpyruvate + H2O [RHEA:10164]
